# Protein modification > phosphorylation > TKL protein kinase superfamily > protein kinase (LRR-III)

Organism: Trifolium pratense
Source: MapMan bin assignment (PLAZA 5.0)

Genes assigned to this bin (29):
TPR.G12130 TPR.G12656 TPR.G13898 TPR.G13977 TPR.G14593 TPR.G18642 TPR.G22216 TPR.G23276 TPR.G24763 TPR.G25361 TPR.G26339 TPR.G26789 TPR.G28430 TPR.G28765 TPR.G29089 TPR.G30559 TPR.G3078 TPR.G33348 TPR.G33872 TPR.G3407 TPR.G35171 TPR.G4864 TPR.G4897 TPR.G5218 TPR.G5687
TPR.G6619 TPR.G6632 TPR.G7545 TPR.G8344

Identifier: 18.4.1.3
Parent bin: Protein modification > phosphorylation > TKL protein kinase superfamily
